C8A: predicted functional interactions
Reactome functional interaction network. Organism: Homo sapiens.

- C8A has a predicted functional interaction (classifier score) with CFHR5 (0.89).